Hypericibacter-adhaerens (paromita98/RECONSTRUCTION-OF-GENOME-SCALE-METABOLIC-MODEL): oxalate degradation II
Organism: Hypericibacter adhaerens
3 reactions and 3 genes.

1. Succinyl-CoA:oxalate CoA-transferase, EC 2.8.3.2
   H+ + Oxalate + Succinyl-CoA ⇌ Succinate + Oxalyl-CoA  (cytosol)
   Genes: NZ_CP042582_1_3432976_3434091 or NZ_CP042582_1_619979_621190 or NZ_CP042582_1_952500_953609

2. oxalyl-CoA carboxy-lyase (formyl-CoA-forming), EC 4.1.1.8
   H+ + Oxalyl-CoA → CO2 + Formyl-CoA  (cytosol)

3. formyl-CoA:oxalate CoA-transferase, EC 2.8.3.16
   Oxalate + Formyl-CoA ⇌ Formate + Oxalyl-CoA  (cytosol)